One subsystem of AGORA2 Brevibacterium linens BL2, a genome-scale metabolic model of Brevibacterium linens BL2, version 2.01: 17 reactions and 9 genes.

- Glyceraldehyde 3-phosphate + H+ + Pyruvate -> CO2 + 1-deoxy-D-xylulose 5-phosphate in the cytosol. 1-deoxy-D-xylulose 5-phosphate synthase (EC 4.1.3.37), encoded by 321955.4.2880.peg. MetaNetX MNXR55306.
- 1-deoxy-D-xylulose 5-phosphate + H+ + NADPH <-> 2-C-methyl-D-erythritol 4-phosphate + NADP+ in the cytosol. 1-deoxy-D-xylulose reductoisomerase, reversible (EC 1.1.1.267), encoded by g.878.peg.347. MetaNetX MNXR1818.
- 2-C-methyl-D-erythritol 4-phosphate + CTP + H+ -> 4-(cytidine 5-diphospho)-2-C-methyl-D-erythritol + Diphosphate in the cytosol. 2-C-methyl-D-erythritol 4-phosphate cytidylyltransferase (EC 2.7.7.60), encoded by g.878.peg.1177. MetaNetX MNXR69431.
- 4-(cytidine 5-diphospho)-2-C-methyl-D-erythritol + ATP -> 2-phospho-4-(cytidine 5-diphospho)-2-C-methyl-D-erythritol + ADP + H+ in the cytosol. 4-(cytidine 5-diphospho)-2-C-methyl-D-erythritol kinase (EC 2.7.1.148), encoded by g.878.peg.1313. MetaNetX MNXR1102.
- 2-phospho-4-(cytidine 5-diphospho)-2-C-methyl-D-erythritol -> 2-C-methyl-D-erythritol 2,4-cyclodiphosphate + CMP in the cytosol. 2-C-methyl-D-erythritol 2,4-cyclodiphosphate synthase (EC 4.6.1.12), encoded by g.878.peg.1163. MetaNetX MNXR3474.
- 2-C-methyl-D-erythritol 2,4-cyclodiphosphate + NADH -> 1-hydroxy-2-methyl-2-(E)-butenyl 4-diphosphate + H2O + NAD+ in the cytosol. 2C-methyl-D-erythritol 2,4 cyclodiphosphate dehydratase (EC 1.17.7.1), encoded by g.878.peg.765. MetaNetX MNXR55700.
- 1-hydroxy-2-methyl-2-(E)-butenyl 4-diphosphate + H+ + NADH -> Dimethylallyl diphosphate + H2O + NAD+ in the cytosol. 1-hydroxy-2-methyl-2-(E)-butenyl 4-diphosphate reductase (dmpp) (EC 1.17.1.2), encoded by g.878.peg.1329. MetaNetX MNXR68731.
- 1-hydroxy-2-methyl-2-(E)-butenyl 4-diphosphate + H+ + NADPH <-> Dimethylallyl diphosphate + H2O + NADP+ in the cytosol. 4-hydroxy-3-methylbut-2-enyl diphosphate reductase (NADP), reversible (EC 1.17.1.2), encoded by g.878.peg.1329. MetaNetX MNXR71767.
- 1-hydroxy-2-methyl-2-(E)-butenyl 4-diphosphate + H+ + NADH -> H2O + Isopentenyl diphosphate + NAD+ in the cytosol. 1-hydroxy-2-methyl-2-(E)-butenyl 4-diphosphate reductase (ipdp) (EC 1.17.1.2), encoded by g.878.peg.1329. MetaNetX MNXR55660.
- 2-trans,6-trans,10-trans-geranylgeranyl diphosphate(3-) + Isopentenyl diphosphate -> all-trans-Pentaprenyl diphosphate + Diphosphate in the cytosol. geranylgeranyltranstransferase (EC 2.5.1.81), encoded by g.878.peg.824. MetaNetX MNXR71442.
- Isopentenyl diphosphate + all-trans-Pentaprenyl diphosphate -> all-trans-Hexaprenyl diphosphate + Diphosphate in the cytosol. trans-pentaprenyltranstransferase (EC 2.5.1.90), encoded by g.878.peg.824. MetaNetX MNXR74519.
- all-trans-Hexaprenyl diphosphate + Isopentenyl diphosphate -> all-trans-Heptaprenyl diphosphate + Diphosphate in the cytosol. trans-hexaprenyltranstransferase (EC 2.5.1.30), encoded by g.878.peg.824. MetaNetX MNXR69238.
- all-trans-Heptaprenyl diphosphate + Isopentenyl diphosphate -> all-trans-Octaprenyl diphosphate + Diphosphate in the cytosol. all-trans-Heptaprenyltransferase (EC 2.5.1.90), encoded by g.878.peg.824. MetaNetX MNXR74518.
- 1-hydroxy-2-methyl-2-(E)-butenyl 4-diphosphate + H+ + NADPH -> H2O + Isopentenyl diphosphate + NADP+ in the cytosol. isopentenyl-diphosphateNAD(P)+ oxidoreductase (EC 1.17.1.2), encoded by g.878.peg.1329. MetaNetX MNXR57060.
- 2 2-trans,6-trans,10-trans-geranylgeranyl diphosphate(3-) <-> Prephytoene diphosphate + Diphosphate in the cytosol. geranylgeranyltransferase (EC 2.5.1.32), encoded by g.878.peg.1272. MetaNetX MNXR71200.
- Prephytoene diphosphate <-> Phytoene + Diphosphate in the cytosol. geranylgeranyltransferase (EC 2.5.1.32), encoded by g.878.peg.1272. MetaNetX MNXR8603.
- Prephytoene diphosphate <-> 15-cis-Phytoene + Diphosphate in the cytosol. geranylgeranyltransferase (EC 2.5.1.32), encoded by g.878.peg.1272. MetaNetX MNXR15602.

Genes: g.878.peg.1313, g.878.peg.1329, g.878.peg.347, 321955.4.2880.peg, g.878.peg.1272, g.878.peg.824, g.878.peg.765, g.878.peg.1163, g.878.peg.1177

Subsystem: Terpenoid backbone biosynthesis